# Carbohydrate metabolism > starch metabolism > biosynthesis > starch synthase activities > amylose biosynthesis regulatory scaffold protein

Organism: Ananas comosus
Source: MapMan bin assignment (PLAZA 5.0)

Genes assigned to this bin (1):
- Aco000041

Identifier: 3.2.2.4.7
Parent bin: Carbohydrate metabolism > starch metabolism > biosynthesis > starch synthase activities
